ADP-L-glycero-beta-D-manno-heptose biosynthesis in Rhodoplanes roseus

Class: Nucleotide-sugar biosynthesis. Proteins placed by automatic annotation (unreviewed entries).

Sub-pathway: ADP-L-glycero-beta-D-manno-heptose from D-glycero-beta-D-manno-heptose 7-phosphate
Step 1 of 4: D-glycero-beta-D-manno-heptose-7-phosphate kinase (EC 2.7.1.167); D-glycero-beta-D-manno-heptose 1-phosphate adenylyltransferase (EC 2.7.7.70). Genes: hldE (CH341_21915, A0A327KUE2)
  D-glycero-beta-D-manno-heptose 7-phosphate + ATP = D-glycero-beta-D-manno-heptose 1,7-bisphosphate + ADP + H(+) [RHEA:27473]
  D-glycero-beta-D-manno-heptose 1-phosphate + ATP + H(+) = ADP-D-glycero-beta-D-manno-heptose + diphosphate [RHEA:27465]
Step 4 of 4: ADP-glyceromanno-heptose 6-epimerase (EC 5.1.3.20). Genes: rfaD (CH341_21920, A0A327KTN5)
  ADP-D-glycero-beta-D-manno-heptose = ADP-L-glycero-beta-D-manno-heptose [RHEA:17577]
